(R)-mevalonate degradation in Bombiscardovia coagulans

Class: Metabolic intermediate metabolism. Proteins placed by automatic annotation (unreviewed entries).

Sub-pathway: (S)-3-hydroxy-3-methylglutaryl-CoA from (R)-mevalonate
Step 1 of 1: hydroxymethylglutaryl-CoA reductase (EC 1.1.1.88). Genes: BOCO_0709 (A0A261ETJ2)
  (R)-mevalonate + 2 NAD(+) + CoA = (3S)-3-hydroxy-3-methylglutaryl-CoA + 2 NADH + 2 H(+) [RHEA:14833]
